A KEGG organism pathway
Organism: Emiliania huxleyi (Eukaryotes > Protists > other Eukaryota > Haptophyta)
Derived from the reference map by orthology, which does not show that the pathway is active here.

Reaction sequence 1:
1) alpha-D-Glucose => alpha-D-Glucose 6-phosphate. ATP + alpha-D-Glucose <=> ADP + alpha-D-Glucose 6-phosphate (R01786, EC 2.7.1.1, 2.7.1.2). Catalysed by hexokinase: HXK2 (EMIHUDRAFT_428156), HXK1 (EMIHUDRAFT_460333); glucokinase: GLK1 (EMIHUDRAFT_215366), EMIHUDRAFT_232608, EMIHUDRAFT_454319, EMIHUDRAFT_460052.
2) alpha-D-Glucose 6-phosphate <=> D-Glucose 1-phosphate. D-Glucose 1-phosphate <=> alpha-D-Glucose 6-phosphate (R00959, EC 5.4.2.2). Catalysed by phosphoglucomutase: EMIHUDRAFT_102390, PGM_PMM (EMIHUDRAFT_427377), EMIHUDRAFT_441403.
3) D-Glucose 1-phosphate <=> UDP-glucose. UTP + D-Glucose 1-phosphate <=> Diphosphate + UDP-glucose (R00289, EC 2.7.7.64, 2.7.7.9). Catalysed by UTP--glucose-1-phosphate uridylyltransferase: EMIHUDRAFT_426881; UDP-sugar pyrophosphorylase: EMIHUDRAFT_426133, EMIHUDRAFT_427850, EMIHUDRAFT_454930, EMIHUDRAFT_51739, EMIHUDRAFT_68020, EMIHUDRAFT_74985.

Reaction sequence 2:
1) D-Mannose => D-Mannose 6-phosphate. ATP + D-Mannose <=> ADP + D-Mannose 6-phosphate (R01326, EC 2.7.1.1). Catalysed by hexokinase: HXK2, HXK1.
2) D-Mannose 6-phosphate <=> D-Mannose 1-phosphate (R01818, EC 5.4.2.8). Catalysed by phosphomannomutase: EMIHUDRAFT_414472.
3) D-Mannose 1-phosphate <=> GDP-mannose. GTP + D-Mannose 1-phosphate <=> Diphosphate + GDP-mannose (R00885, EC 2.7.7.13). Catalysed by mannose-1-phosphate guanylyltransferase: EMIHUDRAFT_354141, EMIHUDRAFT_363030, EMIHUDRAFT_434761, EMIHUDRAFT_445627.

Reaction sequence 3:
1) UDP-glucose => UDP-glucuronate. UDP-glucose + H2O + 2 NAD+ <=> UDP-glucuronate + 2 NADH + 2 H+ (R00286, EC 1.1.1.22). Catalysed by UDPglucose 6-dehydrogenase: EMIHUDRAFT_423315, EMIHUDRAFT_443171, EMIHUDRAFT_444126.
2) UDP-glucuronate <=> UDP-D-galacturonate (R01385, EC 5.1.3.6). Catalysed by UDP-glucuronate 4-epimerase: EMIHUDRAFT_102700, EMIHUDRAFT_120908.

Reaction sequence 4:
1) myo-Inositol => D-Glucuronate. myo-Inositol + Oxygen <=> D-Glucuronate + H2O (R01184, EC 1.13.99.1). Catalysed by inositol oxygenase: EMIHUDRAFT_220624.
2) D-Glucuronate => D-Glucuronate 1-phosphate. ATP + D-Glucuronate <=> ADP + D-Glucuronate 1-phosphate (R01476, EC 2.7.1.43). Catalysed by glucuronokinase: EMIHUDRAFT_54068.
3) D-Glucuronate 1-phosphate <=> UDP-glucuronate. UTP + D-Glucuronate 1-phosphate <=> Diphosphate + UDP-glucuronate (R01381, EC 2.7.7.64). Catalysed by UDP-sugar pyrophosphorylase: EMIHUDRAFT_426133, EMIHUDRAFT_427850, EMIHUDRAFT_454930, EMIHUDRAFT_51739, EMIHUDRAFT_68020, EMIHUDRAFT_74985.

Reaction sequence 5:
1) UDP-glucose <=> UDP-alpha-D-galactose (R00291, EC 5.1.3.2). Catalysed by UDP-glucose 4-epimerase: EMIHUDRAFT_433816, EMIHUDRAFT_446178.
2) UDP-alpha-D-galactose <=> UDP-alpha-D-galactofuranose (R00505, EC 5.4.99.9). Catalysed by UDP-galactopyranose mutase: EMIHUDRAFT_235751, EMIHUDRAFT_239668, EMIHUDRAFT_442307, EMIHUDRAFT_452618.

Reaction sequence 6 (genes listed for only part of it):
1) D-Fructose 6-phosphate => D-Glucosamine 6-phosphate. Reaction R00768. No gene is listed for this step.
2) D-Glucosamine 6-phosphate => N-Acetyl-D-glucosamine 6-phosphate. Acetyl-CoA + D-Glucosamine 6-phosphate <=> CoA + N-Acetyl-D-glucosamine 6-phosphate (R02058, EC 2.3.1.4). Catalysed by glucosamine-phosphate N-acetyltransferase: EMIHUDRAFT_47624.
3) N-Acetyl-D-glucosamine 6-phosphate <=> N-Acetyl-alpha-D-glucosamine 1-phosphate (R08193, EC 5.4.2.3). Catalysed by phosphoacetylglucosamine mutase: EMIHUDRAFT_118858, EMIHUDRAFT_362575.
4) N-Acetyl-alpha-D-glucosamine 1-phosphate => UDP-N-acetyl-alpha-D-glucosamine. UTP + N-Acetyl-alpha-D-glucosamine 1-phosphate <=> Diphosphate + UDP-N-acetyl-alpha-D-glucosamine (R00416, EC 2.7.7.23). Catalysed by UDP-N-acetylglucosamine/UDP-N-acetylgalactosamine diphosphorylase: EMIHUDRAFT_209442, EMIHUDRAFT_209443, EMIHUDRAFT_209542, EMIHUDRAFT_209543.

Reaction sequence 7:
1) UDP-glucose => UDP-glucuronate. Reaction R00286 (EMIHUDRAFT_423315, EMIHUDRAFT_443171, EMIHUDRAFT_444126), as in step 1 of reaction sequence 3.
2) UDP-glucuronate => UDP-D-xylose. UDP-glucuronate <=> UDP-D-xylose + CO2 (R01384, EC 4.1.1.35). Catalysed by UDP-apiose/xylose synthase: EMIHUDRAFT_317489.
3) UDP-D-xylose <=> UDP-L-arabinose. UDP-L-arabinose <=> UDP-D-xylose (R01473, EC 5.1.3.5). Catalysed by UDP-arabinose 4-epimerase: EMIHUDRAFT_459151.

Further reactions:
* N-Acetyl-alpha-D-galactosamine 1-phosphate <=> UDP-N-acetyl-D-galactosamine. UTP + N-Acetyl-alpha-D-galactosamine 1-phosphate <=> Diphosphate + UDP-N-acetyl-D-galactosamine (R10183, EC 2.7.7.83). Catalysed by UDP-N-acetylglucosamine/UDP-N-acetylgalactosamine diphosphorylase: EMIHUDRAFT_209442, EMIHUDRAFT_209443, EMIHUDRAFT_209542, EMIHUDRAFT_209543.
* D-Fructose 6-phosphate <=> D-Mannose 6-phosphate. D-Mannose 6-phosphate <=> D-Fructose 6-phosphate (R00772, EC 5.3.1.8). Catalysed by mannose-6-phosphate isomerase: EMIHUDRAFT_52327, EMIHUDRAFT_52642.
* alpha-D-Galactose => alpha-D-Galactose 1-phosphate. ATP + alpha-D-Galactose <=> ADP + alpha-D-Galactose 1-phosphate (R01092, EC 2.7.1.6). Catalysed by galactokinase: EMIHUDRAFT_463135.
* beta-L-Arabinose 1-phosphate <=> UDP-L-arabinose. UTP + beta-L-Arabinose 1-phosphate <=> Diphosphate + UDP-L-arabinose (R03077, EC 2.7.7.64). Catalysed by UDP-sugar pyrophosphorylase: EMIHUDRAFT_426133, EMIHUDRAFT_427850, EMIHUDRAFT_454930, EMIHUDRAFT_51739, EMIHUDRAFT_68020, EMIHUDRAFT_74985.
* L-Fucose => L-Fucose 1-phosphate. ATP + L-Fucose <=> ADP + L-Fucose 1-phosphate (R03161, EC 2.7.1.52). Catalysed by fucokinase: EMIHUDRAFT_453358.
* Chitin => N-Acetyl-D-glucosamine. Chitin + H2O <=> N-Acetyl-D-glucosamine + Chitin (R01206, EC 3.2.1.14). Catalysed by chitinase: EMIHUDRAFT_117626; basic endochitinase B: EMIHUDRAFT_353656, EMIHUDRAFT_367772.
* D-Glucosamine => D-Glucosamine 6-phosphate. ATP + D-Glucosamine <=> ADP + D-Glucosamine 6-phosphate (R01961, EC 2.7.1.1). Catalysed by hexokinase: HXK2, HXK1.
* Chitin => Chitobiose. Chitin + H2O <=> Chitobiose + Chitin (R02334, EC 3.2.1.14). Catalysed by chitinase: EMIHUDRAFT_117626; basic endochitinase B: EMIHUDRAFT_353656, EMIHUDRAFT_367772.
* Chitobiose => N-Acetyl-D-glucosamine. Chitobiose + H2O <=> 2 N-Acetyl-D-glucosamine (R00022, EC 3.2.1.52). Catalysed by hexosaminidase: EMIHUDRAFT_237396, EMIHUDRAFT_238482, EMIHUDRAFT_440875, EMIHUDRAFT_446686.
* UDP-glucose => UDP-6-sulfoquinovose. UDP-glucose + Sulfite <=> UDP-6-sulfoquinovose + H2O (R05775, EC 3.13.1.1). Catalysed by UDP-sulfoquinovose synthase: SQD1 (EMIHUDRAFT_466230).
* UDP-glucuronate => UDP-apiose. UDP-glucuronate <=> UDP-apiose + CO2 (R01386). Catalysed by UDP-apiose/xylose synthase: EMIHUDRAFT_317489.
* UDP-L-arabinose <=> UDP-L-arabinofuranose (R09009, EC 5.4.99.9). Catalysed by UDP-galactopyranose mutase: EMIHUDRAFT_235751, EMIHUDRAFT_239668, EMIHUDRAFT_442307, EMIHUDRAFT_452618.
* Arabinan => L-Arabinose. Arabinan + H2O <=> Arabinan + L-Arabinose (R01762, EC 3.2.1.55). Catalysed by alpha-L-arabinofuranosidase: EMIHUDRAFT_105091.
* GDP-mannose <=> GDP-L-galactose (R00889, EC 5.1.3.18). Catalysed by GDP-D-mannose 3', 5'-epimerase: EMIHUDRAFT_433869.
* GDP-mannose <=> GDP-L-gulose (R07672, EC 5.1.3.18). Catalysed by GDP-D-mannose 3', 5'-epimerase: EMIHUDRAFT_433869.
* alpha-D-Galactose 1-phosphate <=> UDP-alpha-D-galactose. UTP + alpha-D-Galactose 1-phosphate <=> Diphosphate + UDP-alpha-D-galactose (R00502, EC 2.7.7.64). Catalysed by UDP-sugar pyrophosphorylase: EMIHUDRAFT_426133, EMIHUDRAFT_427850, EMIHUDRAFT_454930, EMIHUDRAFT_51739, EMIHUDRAFT_68020, EMIHUDRAFT_74985.
* D-Fructose => D-Fructose 6-phosphate. ATP + D-Fructose <=> ADP + D-Fructose 6-phosphate (R00760, EC 2.7.1.1). Catalysed by hexokinase: HXK2, HXK1.
* alpha-D-Xylose 1-phosphate <=> UDP-D-xylose. UTP + alpha-D-Xylose 1-phosphate <=> Diphosphate + UDP-D-xylose (R01471, EC 2.7.7.64). Catalysed by UDP-sugar pyrophosphorylase: EMIHUDRAFT_426133, EMIHUDRAFT_427850, EMIHUDRAFT_454930, EMIHUDRAFT_51739, EMIHUDRAFT_68020, EMIHUDRAFT_74985.

The pathway described above: Amino sugar and nucleotide sugar metabolism - Emiliania huxleyi
KEGG pathway ehx00520
Class: Metabolism > Glycan biosynthesis and metabolism

Modules complete in this genome:
* UDP-Glc biosynthesis, Glc => UDP-Glc (M00549)
* UDP-GlcA/GalA biosynthesis, UDP-Glc => UDP-GlcA => UDP-GalA (M00999)
* UDP-GlcA biosynthesis, myo-inositol => GlcA => UDP-GlcA (M00994)
* UDP-Galf biosynthesis, UDP-Glc => UDP-Galf (M01004)
* GDP-Man biosynthesis, Man => GDP-Man (M01015)
* GDP-Man biosynthesis, Fru-6P => GDP-Man (M01000)
